# Protein homeostasis > proteolysis > metallopeptidase activities > FtsH endopeptidase activities > FtsH mitochondrial protease complexes > m-AAA protease heterodimers > component prohibitin

Organism: Oryza sativa Japonica Group
Source: MapMan bin assignment (MapMan store resource 541)

Genes assigned to this bin (2):
- LOC4336070 (prohibitin-3, mitochondrial)
- LOC4329777 (prohibitin-3, mitochondrial)

Identifier: 19.4.5.8.1.2.2
Parent bin: Protein homeostasis > proteolysis > metallopeptidase activities > FtsH endopeptidase activities > FtsH mitochondrial protease complexes > m-AAA protease heterodimers
